Organism: Amaranthus hypochondriacus
Source: AhypochondriacusCyc enzyme list, placed on PMN pathways by enzyme name (computationally predicted pathway/genome database)

Reaction steps:
1. ammonium + L-glutamate + ATP => H+ + L-glutamine + ADP + phosphate (EC 6.3.1.2)
   enzyme: glutamine synthetase, encoded by AH001035, AH021883, AH015859, AH019563, AH019829, AH019564
2. 2-oxoglutarate + L-glutamine + 2 reduced ferredoxin [iron-sulfur] cluster + 2 H+ => 2 L-glutamate + 2 oxidized ferredoxin [iron-sulfur] cluster (EC 1.4.7.1)
   enzyme: glutamate dehydrogenase (ferredoxin), encoded by AH006686, AH006688, AH020448
3. L-glutamine + 2-oxoglutarate + NADH + H+ => 2 L-glutamate + NAD+ (EC 1.4.1.14)
   enzyme: glutamate synthase, encoded by AH012007

Genes (10): AH001035, AH021883, AH015859, AH019563, AH019829, AH019564, AH006686, AH006688, AH020448, AH012007

This is the pathway superpathway of ammonia assimilation (plants)

Identifier: PWY-3282
Synonyms: GS/GOGAT pathway
Pathway class: Ammonia Assimilation
Sub-pathways: ammonia assimilation cycle II; ammonia assimilation cycle I
Evidence in the reference record: curator inference

Summary (from the reference record of this pathway):
The primary nitrogen assimilation routes in photosynthetic eukaryotes and prokaryotes are nitrogen fixation, nitrate assimilation, and ammonia assimilation. Ammonia is liberated by photorespiration, protein and amino acid metabolism, and the breakdown of nitrogen transport compounds. The rate of ammonia generation during photorespiration is about 10 times the rate of nitrate assimilation. The ammonia released from photorespiration is immediately re-assimilated via the ammonia assimilation cycle. The net result of this cycle is the conversion of one molecule of ammonia to one molecule of glutamate at the expense of one ATP molecule. The pathway includes two steps catalyzed by glutamine synthetase (GS) and glutamate synthase (also known as glutamine oxoglutarate aminotansferase or GOGAT), and thus is often referred to as the GS/GOGAT pathway. Two types of GOGAT are known in photosynthetic organisms - NADH-dependent, and ferredoxin-dependent. NADH-GOGAT is found in the nucleus of vascular plants, fungi, and diatoms. The ferredoxin-dependent enzyme is only found in Cyanobacteria and photosynthetic eukaryotes. Plants possess both enzymes. An NADPH-dependent version of GOGAT is found in non-photosynthetic bacteria and archaea (see ammonia assimilation cycle III).
